LTN1: predicted functional interactions
Reactome functional interaction network. Organism: Homo sapiens.

- LTN1 has a predicted functional interaction (classifier score) with MARCHF6 (0.89), NEMF (0.92), RNF11 (0.91), SKIC8 (0.89), UBC (0.91), UBE3C (0.93), UBE4A (0.89).